Organism: Ascobolus immersus RN42. Proteins placed by automatic annotation (unreviewed entries).

Member. Genes: BJ508DRAFT_159106 (A0A3N4IPA8)
  ATP + H2O = ADP + phosphate + H(+) [RHEA:13065]
Other members. Genes: MEF1 (BJ508DRAFT_206562, A0A3N4IE42)

Pathway: polypeptide chain elongation (protein biosynthesis) in Ascobolus immersus RN42.
